RNA biosynthesis > RNA polymerase II-dependent transcription > transcription co-activation > SAGA complex > SPT recruitment module > component ADA1
Oryza sativa ssp. indica, MapMan bin assignment (PLAZA 5.0)

Identifier: 15.3.4.3.3.2
Parent bin: RNA biosynthesis > RNA polymerase II-dependent transcription > transcription co-activation > SAGA complex > SPT recruitment module

Genes assigned to this bin (5):
- OsR498G0202895200.01
- OsR498G0307092400.01
- OsR498G0407940700.01
- OsR498G0409419300.01
- OsR498G1221944900.01
